Organism: Vogesella XCS3, genome GCF_020616155.1 (Betaproteobacteria); 3 of 11 orthologous groups of one pathway present.

- Gdh, Glucose 1-dehydrogenase (COG1063; EC 1.1.1.47): LCH97_RS08825 (WP_227301412.1, 341 aa)
  (1) D-glucose + NADP(+) = D-glucono-1,5-lactone + NADPH + H(+). (2) D-glucose + NAD(+) = D-glucono-1,5-lactone + NADH + H(+)
- GntK, Gluconate kinase (COG3265; EC 2.7.1.12): LCH97_RS07765 (WP_227304766.1, 179 aa)
  D-gluconate + ATP = 6-phospho-D-gluconate + ADP + H(+)
- GarK, Glycerate 2-kinase (COG1929; EC 2.7.1.165): LCH97_RS02665 (WP_227303254.1, 382 aa)
  (R)-glycerate + ATP = (2R)-2-phosphoglycerate + ADP + H(+)
Not found in this genome: Gld (COG2303), Gnl (COG3386), GntF (COG1070), Gad (COG4948), CutA (COG1529), CutB (COG1319), CutC (COG2080), GckA (COG2379)

Pathway or system: Non-phosphorylated Entner-Doudoroff pathway.
